Inositol phosphate metabolism in Corynebacterium phoceense DSM 100570
Subsystem of AGORA2 Corynebacterium phoceense DSM 100570, a genome-scale metabolic model of Corynebacterium phoceense DSM 100570, version 2.01. It holds 4 reactions and 2 genes.

- 1D-myo-inositol 1-phosphate(2-) ⇌ D-Glucose 6-phosphate in the cytosol. Myo-inositol-1-phosphate isomerase (EC 5.5.1.4), encoded by BN9444_RS04095.
- Water + 1D-myo-inositol 1-phosphate(2-) → myo-inositol + hydrogenphosphate in the cytosol. Myo-Inositol 1-Phosphatase (EC 3.1.3.25), encoded by BN9444_RS09650.
- Water + 1D-myo-inositol 3-phosphate(2-) → myo-inositol + hydrogenphosphate in the cytosol. Myo-Inositol 3-Phosphatase (EC 3.1.3.25), encoded by BN9444_RS09650.
- Water + 1D-myo-inositol 4-phosphate(2-) → myo-inositol + hydrogenphosphate in the cytosol. Myo-Inositol 4-Phosphatase (EC 3.1.3.25), encoded by BN9444_RS09650.

Genes: BN9444_RS04095, BN9444_RS09650